One subsystem of EMBL GEMs Salisaeta longa DSM 21114, a genome-scale metabolic model of Salisaeta longa DSM 21114: 4 reactions and 3 genes.
The model file names no subsystems; reactions are grouped by the subsystem or pathway that their identifiers have in BiGG, VMH, KEGG or MetaCyc, so a group may be only a fragment of its pathway.

- FAD + Glycerol 3-phosphate -> Dihydroxyacetone phosphate + FADH2 in the cytosol. Glycerol-3-phosphate dehydrogenase (FAD) (EC 1.1.99.5), encoded by WP_022834802.1.
- Butanoyl-CoA <-> Isobutyryl-CoA in the cytosol. Isobutyryl-CoA mutase (EC 5.4.99.13), no gene assigned.
- Myo-Inositol + NAD+ -> H+ + NADH + 2-Inosose in the cytosol. Inositol 2-dehydrogenase (EC 1.1.1.18), encoded by WP_022836516.1.
- ATP + Phosphate + Pyruvate -> AMP + H+ + Phosphoenolpyruvate + Diphosphate in the cytosol. Pyruvate,phosphate dikinase. (EC 2.7.9.1), encoded by WP_022835234.1.

Genes: WP_022834802.1, WP_022836516.1, WP_022835234.1

Subsystem: Central Metabolism